7-cyano-7-deazaguanine biosynthesis in Pseudohalioglobus sediminis

Class: Purine metabolism. Proteins placed by automatic annotation (unreviewed entries).

Member: 6-carboxytetrahydropterin synthase (EC 4.1.2.50). Genes: F0M18_09335 (A0A5B0X3P1), queD (F0M18_01220, A0A5B0X5T6)
  7,8-dihydroneopterin 3'-triphosphate + H2O = 6-carboxy-5,6,7,8-tetrahydropterin + triphosphate + acetaldehyde + 2 H(+) [RHEA:27966]
Member: 7-carboxy-7-deazaguanine synthase (EC 4.3.99.3). Genes: queE (F0M18_13665, A0A5B0WUK7)
  6-carboxy-5,6,7,8-tetrahydropterin + H(+) = 7-carboxy-7-carbaguanine + NH4(+) [RHEA:27974]
Member: 7-cyano-7-deazaguanine synthase (EC 6.3.4.20). Genes: queC (F0M18_13660, A0A5B0WTA1)
  7-carboxy-7-carbaguanine + NH4(+) + 2 ATP = 7-cyano-7-carbaguanine + 2 AMP + 2 diphosphate + 2 H(+) [RHEA:27982]
